4-aminobutanoate degradation in Ophiocordyceps camponoti-rufipedis

Class: Amino-acid degradation. Proteins placed by automatic annotation (unreviewed entries).

Member: succinate-semialdehyde dehydrogenase (NAD(+)) (EC 1.2.1.24); succinate-semialdehyde dehydrogenase [NAD(P)(+)] (EC 1.2.1.16); succinate-semialdehyde dehydrogenase (NADP(+)) (EC 1.2.1.79). Genes: CDD80_3762 (A0A2C5Z0E6)
  succinate semialdehyde + NAD(+) + H2O = succinate + NADH + 2 H(+) [RHEA:13217]
  succinate semialdehyde + NADP(+) + H2O = succinate + NADPH + 2 H(+) [RHEA:13213]
